AGORA2 Exiguobacterium marinum ERR2221224: Arginine and proline metabolism
Organism: Exiguobacterium marinum ERR2221224
18 reactions and 15 genes.

- 5-Deoxyadenosine + H2O → 5-deoxyribose + Adenine in the cytosol. 5-deoxyadenosine nuclosidase, no gene assigned.
- S-Adenosyl-L-methionine + H+ → S-Adenosylmethioninamine + CO2 in the cytosol. Adenosylmethionine Decarboxylase (EC 4.1.1.50), encoded by ERR2221224.contigs.RAST.CDS.2835. Rhea 15984; KEGG R00178; MetaNetX MNXR95455.
- L-arginine + H2O → L-citrulline + Ammonium in the cytosol. Arginine deiminase (EC 3.5.3.6), encoded by ERR2221224.contigs.RAST.CDS.1741. MetaNetX MNXR81722.
- L-arginine + H+ → agmatinium(2+) + CO2 in the cytosol. arginine decarboxylase (EC 4.1.1.19), encoded by ERR2221224.contigs.RAST.CDS.1297. MetaNetX MNXR778.
- agmatinium(2+) + H2O → Putrescine + Urea in the cytosol. agmatinase (EC 3.5.3.11), encoded by ERR2221224.contigs.RAST.CDS.1595. MetaNetX MNXR558.
- ATP + CO2 + Ammonium ⇌ ADP + Carbamoyl phosphate + 2 H+ in the cytosol. Carbamate kinase (EC 2.7.2.2), encoded by ERR2221224.contigs.RAST.CDS.1744. MetaNetX MNXR81878.
- 2-Oxoglutarate + erythro-4-hydroxy-L-glutamate(1-) → 4-hydroxy-2-oxoglutarate(2-) + L-glutamate in the cytosol. L-Erythro-4-Hydroxyglutamate:2-Oxoglutarate Aminotransferase (EC 2.6.1.1), encoded by ERR2221224.contigs.RAST.CDS.1899 or ERR2221224.contigs.RAST.CDS.2992. MetaNetX MNXR33771.
- 5-Methylthioadenosine + H2O → 5-Methylthio-D-ribose + Adenine in the cytosol. methylthioadenosine nucleosidase (EC 3.2.2.16), encoded by ERR2221224.contigs.RAST.CDS.1234 and ERR2221224.contigs.RAST.CDS.1234. MetaNetX MNXR3638.
- 5-Methylthio-D-ribose + ATP → 5-Methylthio-5-deoxy-D-ribose 1-phosphate + ADP + H+ in the cytosol. 5-methylthioribose kinase (EC 2.7.1.100), encoded by ERR2221224.contigs.RAST.CDS.1946. MetaNetX MNXR3651.
- 5-Methylthio-5-deoxy-D-ribose 1-phosphate ⇌ 5-Methylthio-5-deoxy-D-ribulose 1-phosphate in the cytosol. 5-Methylthioribose-1-Phosphate Isomerase (EC 5.3.1.23), encoded by ERR2221224.contigs.RAST.CDS.1947. Rhea 19992; KEGG R04420; MetaNetX MNXR101759.
- 5-Methylthio-5-deoxy-D-ribulose 1-phosphate → 2,3-diketo-5-methylthio-1-phosphopentane + H2O in the cytosol. 5-Methylthio-5-Deoxy-D-Ribulose 1-Phosphate Dehydratase (EC 4.2.1.109), encoded by ERR2221224.contigs.RAST.CDS.1731. Rhea 15552; KEGG R07392; MetaNetX MNXR101445.
- L-arginine + H+ + NADPH + O2 → H2O + NADP+ + N-(omega)-Hydroxyarginine in the cytosol. Nitric Oxide Synthase (Intermediate Forming) (EC 1.14.13.39), encoded by ERR2221224.contigs.RAST.CDS.433. MetaNetX MNXR102006.
- NADPH + 2 N-(omega)-Hydroxyarginine + 2 O2 → 2 L-citrulline + 2 H2O + H+ + NADP+ + 2 Nitric oxide in the cytosol. N-(omega)-Hydroxyarginine,NADPH:oxygen oxidoreductase (nitric-oxide-forming) (EC 1.14.13.165), encoded by ERR2221224.contigs.RAST.CDS.433. MetaNetX MNXR79457.
- 2-Oxoglutarate + Ornithine → L-Glutamate 5-semialdehyde + L-glutamate in the cytosol. ornithine transaminase (EC 2.6.1.13), encoded by ERR2221224.contigs.RAST.CDS.2744. MetaNetX MNXR32050.
- NADP+ + L-proline ⇌ 1-Pyrroline-5-carboxylate + 2 H+ + NADPH in the cytosol. L-ProlineNADP+ 5-oxidoreductase (EC 1.5.1.2), encoded by ERR2221224.contigs.RAST.CDS.2726. MetaNetX MNXR7299.
- NAD+ + L-proline → 1-Pyrroline-5-carboxylate + 2 H+ + NADH in the cytosol. L-ProlineNAD+ 5-Oxidoreductase (EC 1.5.1.2, 1.5.99.8), encoded by ERR2221224.contigs.RAST.CDS.2726. Rhea 14108; KEGG R01248; MetaNetX MNXR102303.
- FAD + L-proline → 1-Pyrroline-5-carboxylate + FADH2 + H+ in the cytosol. Proline Dehydrogenase (EC 1.5.-.-, 1.5.99.8), encoded by ERR2221224.contigs.RAST.CDS.879. KEGG R10507; MetaNetX MNXR103187.
- trans-4-hydroxy-L-proline + FAD ⇌ L-1-Pyrroline-3-hydroxy-5-carboxylate + FADH2 + H+ in the cytosol. Proline dehydrogenase (trans-4-Hydroxy-L-proline) (EC 1.5.99.8), encoded by ERR2221224.contigs.RAST.CDS.879. MetaNetX MNXR85051.

Genes: ERR2221224.contigs.RAST.CDS.2835, ERR2221224.contigs.RAST.CDS.1595, ERR2221224.contigs.RAST.CDS.1741, ERR2221224.contigs.RAST.CDS.1297, ERR2221224.contigs.RAST.CDS.1744, ERR2221224.contigs.RAST.CDS.1899, ERR2221224.contigs.RAST.CDS.2992, ERR2221224.contigs.RAST.CDS.1731, ERR2221224.contigs.RAST.CDS.1234, ERR2221224.contigs.RAST.CDS.1947, ERR2221224.contigs.RAST.CDS.1946, ERR2221224.contigs.RAST.CDS.433, ERR2221224.contigs.RAST.CDS.2744, ERR2221224.contigs.RAST.CDS.2726, ERR2221224.contigs.RAST.CDS.879